Organism: Nocardia pseudobrasiliensis. Proteins placed by automatic annotation (unreviewed entries).

Member: N-acetylmuramic acid 6-phosphate etherase (EC 4.2.1.126). Genes: murQ (DFR76_101669, A0A370IG53)
  N-acetyl-D-muramate 6-phosphate + H2O = N-acetyl-D-glucosamine 6-phosphate + (R)-lactate [RHEA:26410]

Pathway: N-acetylmuramate degradation (amino-sugar metabolism) in Nocardia pseudobrasiliensis.
